Tryptophan metabolism - Halobacillus shinanisalinarum
KEGG pathway hshi00380
Organism: Halobacillus shinanisalinarum (Prokaryotes > Bacteria > Bacilli > Halobacillus)
Projected from a reference pathway through KEGG orthologs, so not all of it need apply to this organism.
Class: Metabolism > Amino acid metabolism

Reactions
  L-Tryptophan => L-Formylkynurenine. L-Tryptophan + Oxygen <=> L-Formylkynurenine (R00678, EC 1.13.11.11). Catalysed by tryptophan 2,3-dioxygenase: kynA (MUO14_09955).
  L-Formylkynurenine => L-Kynurenine. L-Formylkynurenine + H2O <=> Formate + L-Kynurenine (R01959, EC 3.5.1.9). Catalysed by arylformamidase: kynB (MUO14_09795).
  3-Hydroxy-L-kynurenine => 3-Hydroxyanthranilate. 3-Hydroxy-L-kynurenine + H2O <=> 3-Hydroxyanthranilate + L-Alanine (R02668, EC 3.7.1.3). Catalysed by kynureninase: kynU (MUO14_09790).
  Anthranilate => 3-Hydroxyanthranilate. Anthranilate + FADH2 + Oxygen <=> 3-Hydroxyanthranilate + FAD + H2O (R09517, EC 1.14.14.8). Catalysed by FAD reductase [NAD(P)H]: MUO14_14530.
  3-Hydroxyanthranilate => Cinnavalininate. 2 3-Hydroxyanthranilate + 4 Oxygen <=> Cinnavalininate + 2 Superoxide + 2 Hydrogen peroxide + 2 H+ (R02670, EC 1.11.1.6). Catalysed by catalase: MUO14_06235, MUO14_10935, katA (MUO14_14010), MUO14_18840.
  Indole-3-acetaldehyde => Indole-3-acetate. Indole-3-acetaldehyde + NAD+ + H2O <=> Indole-3-acetate + NADH + H+ (R02678, EC 1.2.1.3). Catalysed by aldehyde dehydrogenase (NAD+): MUO14_01250, MUO14_07530, MUO14_08815, MUO14_16755, MUO14_17645, MUO14_18615.
  (Indol-3-yl)acetamide => Indole-3-acetate. (Indol-3-yl)acetamide + H2O <=> Indole-3-acetate + Ammonia (R03096, EC 3.5.1.4). Catalysed by amidase: MUO14_05780, MUO14_17785.
  L-Formylkynurenine => Formylanthranilate. L-Formylkynurenine + H2O <=> Formylanthranilate + L-Alanine (R03936, EC 3.7.1.3). Catalysed by kynureninase: kynU.
  Formylanthranilate => Anthranilate. Formylanthranilate + H2O <=> Formate + Anthranilate (R00988, EC 3.5.1.9). Catalysed by arylformamidase: kynB.
  L-Kynurenine => Anthranilate. L-Kynurenine + H2O <=> Anthranilate + L-Alanine (R00987, EC 3.7.1.3). Catalysed by kynureninase: kynU.
  3-Hydroxykynurenamine => 4,8-Dihydroxyquinoline. 3-Hydroxykynurenamine + Oxygen <=> 4,8-Dihydroxyquinoline + Ammonia + Hydrogen peroxide (R04907, EC 1.4.3.4). Catalysed by monoamine oxidase: MUO14_21655.
  2-Oxoadipate => Glutaryl-CoA. 2-Oxoadipate + CoA + NAD+ <=> Glutaryl-CoA + CO2 + NADH + H+ (R01933, EC 1.2.1.-). Catalysed by dihydrolipoyl dehydrogenase: lpdA (MUO14_01360), lpdA (MUO14_21960); 2-oxoglutarate dehydrogenase E2 component (dihydrolipoamide succinyltransferase): odhB (MUO14_19845).
  Crotonoyl-CoA => (S)-3-Hydroxybutanoyl-CoA. (S)-3-Hydroxybutanoyl-CoA <=> Crotonoyl-CoA + H2O (R03026, EC 4.2.1.17). Catalysed by enoyl-CoA hydratase: MUO14_18605.
  Acetoacetyl-CoA => Acetyl-CoA. 2 Acetyl-CoA <=> CoA + Acetoacetyl-CoA (R00238, EC 2.3.1.9). Catalysed by acetyl-CoA C-acetyltransferase: MUO14_06510, MUO14_06645, MUO14_08700, MUO14_11045, MUO14_15780, MUO14_19420, MUO14_22715.
  5-Hydroxy-N-formylkynurenine => 5-Hydroxykynurenine. 5-Hydroxy-N-formylkynurenine + H2O <=> 5-Hydroxykynurenine + Formate (R04911, EC 3.5.1.9). Catalysed by arylformamidase: kynB.
  5-Hydroxykynurenamine => 4,6-Dihydroxyquinoline. 5-Hydroxykynurenamine + H2O + Oxygen <=> 4,6-Dihydroxyquinoline + Ammonia + Hydrogen peroxide + H2O (R04908, EC 1.4.3.4). Catalysed by monoamine oxidase: MUO14_21655.
  Serotonin => 5-Hydroxyindoleacetaldehyde. Serotonin + H2O + Oxygen <=> 5-Hydroxyindoleacetaldehyde + Ammonia + Hydrogen peroxide (R02908, EC 1.4.3.4). Catalysed by monoamine oxidase: MUO14_21655.
  5-Hydroxyindoleacetaldehyde => 5-Hydroxyindoleacetate. 5-Hydroxyindoleacetaldehyde + NAD+ + H2O <=> 5-Hydroxyindoleacetate + H+ + NADH (R04903, EC 1.2.1.3). Catalysed by aldehyde dehydrogenase (NAD+): MUO14_01250, MUO14_07530, MUO14_08815, MUO14_16755, MUO14_17645, MUO14_18615.
  Tryptamine => Indole-3-acetaldehyde. Tryptamine + H2O + Oxygen <=> Indole-3-acetaldehyde + Ammonia + Hydrogen peroxide (R02173, EC 1.4.3.4). Catalysed by monoamine oxidase: MUO14_21655.
